Sulfur relay system - Staphylococcus epidermidis RP62A (MRSE)
KEGG pathway ser04122
Organism: Staphylococcus epidermidis RP62A (MRSE) (Prokaryotes > Bacteria > Bacilli > Staphylococcus)
The steps and any description are KEGG's general ones. This genome's genes are matched to them by orthology.
Class: Genetic Information Processing > Folding, sorting and degradation

[Interactions and regulation (reference wiring, genes placed by orthology)]
  moaD binds SERP1858 [moeB].
  moaD activates moaE.
  SERP1186 [iscS]/SERP1280 [iscS] activates SERP1858 [moeB].
  SERP1186 [iscS]/SERP1280 [iscS] activates thiI.
  thiI binds SERP2074 [thiF].
  thiS activates SERP2074 [thiF].

[Genes]
  SERP1186: aminotransferase, class V [K04487; EC 2.8.1.7]
  SERP1280: aminotransferase, class V [K04487; EC 2.8.1.7]
  trmU (SERP1185): tRNA (5-methylaminomethyl-2-thiouridylate)-methyltransferase [K00566; EC 2.8.1.13]
  moaE (SERP1853): molybdenum cofactor biosynthesis protein E [K03635; EC 2.8.1.12]
  moaA (SERP1850): molybdenum cofactor biosynthesis protein A [K03639; EC 4.1.99.22]
  moaD (SERP1852): molybdopterin converting factor, subunit 1 [K03636]
  SERP1858: molybdopterin biosynthesis MoeB protein, putative [K21029; EC 2.7.7.80]
  moaC (SERP1856): molybdenum cofactor biosynthesis protein C [K03637; EC 4.6.1.17]
  moaB (SERP1857): molybdenum cofactor biosynthesis protein B [K03638; EC 2.7.7.75]
  thiI (SERP1279): thiamine biosynthesis protein ThiI [K03151; EC 2.8.1.4]
  thiS (SERP2072): thiamine biosynthesis protein ThiS [K03154]
  SERP2074: HesA/MoeB/ThiF family protein [K03148; EC 2.7.7.73]
